GDP-L-fucose biosynthesis via de novo pathway in Cetobacterium somerae ATCC BAA-474

Class: Nucleotide-sugar biosynthesis. Proteins placed by automatic annotation (unreviewed entries).

Sub-pathway: GDP-L-fucose from GDP-alpha-D-mannose
Step 2 of 2: GDP-L-fucose synthase (EC 1.1.1.271). Genes: fcl (HMPREF0202_02258, U7V8L5)
  GDP-beta-L-fucose + NADP(+) = GDP-4-dehydro-alpha-D-rhamnose + NADPH + H(+) [RHEA:18885]
